Nitrogen metabolism - Methanofervidicoccus sp. A16
KEGG pathway metf00910
Organism: Methanofervidicoccus sp. A16 (Prokaryotes > Archaea > Methanobacteriota > Methanofervidicoccus)
The steps and any description are KEGG's general ones. This genome's genes are matched to them by orthology.
Class: Metabolism > Energy metabolism

The biological process of the nitrogen cycle is a complex interplay among different microorganisms catalyzing different reactions, where nitrogen is found in various oxidation states ranging from +5 in nitrate to -3 in ammonia. The core nitrogen cycle involves four reduction pathways and two oxidation pathways. Nitrogen fixation is the process of reducing atmospheric molecular nitrogen to ammonia, a biologically useful reduced form incorporated into amino acids and other vital compounds. The ability of fixing atmospheric nitrogen by the nitrogenase enzyme complex is present in restricted prokaryotes (diazotrophs). The other reduction pathways are assimilatory nitrate reduction and dissimilatory nitrate reduction both for conversion to ammonia, and denitrification. Denitrification is a respiration in which nitrate or nitrite is reduced as a terminal electron acceptor under low oxygen or anoxic conditions, producing gaseous nitrogen compounds (N2, NO and N2O) to the atmosphere. The two oxidation pathways are nitrification and anaerobic ammonium oxidation (anammox). Nitrification is the oxidation of ammonia (NH3) with oxygen into nitrite followed by the oxidation of nitrite into nitrate. The first step is performed by ammonia-oxidizing microorganisms (e.g., Nitrosomonas and Nitrosococcus) and the second step by nitrite-oxidizing microorganisms (e.g., Nitrobacter). Anammox is a biochemical process of oxidizing ammonium (NH4+) into dinitrogen gas (N2) using nitrite as an electron acceptor. It occurs in the anammoxosome, a membrane bound compartment inside the cytoplasm, of anammox bacteria (e.g., Planctomycetes).

Reactions:
  Nitrogen => Ammonia. 16 ATP + Nitrogen + 8 Reduced ferredoxin + 8 H+ + 16 H2O <=> 16 Orthophosphate + 16 ADP + 8 Oxidized ferredoxin + 2 Ammonia + Hydrogen (R05185, EC 1.18.6.1). Catalysed by nitrogenase molybdenum-iron protein alpha chain: CFE53_01645, CFE53_01660; nitrogenase iron protein NifH: nifH (CFE53_01675), nifH (CFE53_03355); nitrogenase molybdenum-iron protein beta chain: CFE53_01640, CFE53_01655.
  Ammonia => L-Glutamine. ATP + L-Glutamate + Ammonia <=> ADP + Orthophosphate + L-Glutamine (R00253, EC 6.3.1.2). Catalysed by glutamine synthetase: glnA (CFE53_04660).
  CO2 => HCO3-. HCO3- + H+ <=> CO2 + H2O (R10092, EC 4.2.1.1). Catalysed by carbonic anhydrase: CFE53_04775, CFE53_06675.
  Hydroxylamine => Ammonia. Ammonia + NAD+ + H2O <=> Hydroxylamine + NADH + H+ (R00143, EC 1.7.99.1). Catalysed by hydroxylamine reductase: CFE53_05410.

Modules complete in this genome:
  Nitrogen fixation, nitrogen => ammonia (M00175)
